Organism: Dioscorea rotundata
Source: DrotundataCyc enzyme list, placed on PMN pathways by enzyme name (computationally predicted pathway/genome database)

Reactions in order:
1. L-aspartate + IMP + GTP => adenylosuccinate + phosphate + GDP + 2 H+ (EC 6.3.4.4)
   enzyme: adenylosuccinate synthetase, encoded by DRNTG_10250, DRNTG_25355
2. adenylosuccinate => AMP + fumarate (EC 4.3.2.2)
   enzyme: adenylosuccinate lyase, encoded by DRNTG_00032
3. ATP + AMP <=> 2 ADP (EC 2.7.4.3)
   enzyme: adenylate kinase, encoded by DRNTG_33103, DRNTG_33104, DRNTG_34323, DRNTG_11189, DRNTG_11194, DRNTG_00157, DRNTG_13887, DRNTG_13893, DRNTG_19913, DRNTG_16171, DRNTG_17466, DRNTG_25322, DRNTG_21273, DRNTG_31185
4. ADP + a reduced thioredoxin => dADP + an oxidized thioredoxin + H2O (EC 1.17.4.1)
5. ATP + dADP => ADP + dATP (EC 2.7.4.6)
   no enzyme is linked to this step in the database

Genes (17): DRNTG_10250, DRNTG_25355, DRNTG_00032, DRNTG_33103, DRNTG_33104, DRNTG_34323, DRNTG_11189, DRNTG_11194, DRNTG_00157, DRNTG_13887, DRNTG_13893, DRNTG_19913, DRNTG_16171, DRNTG_17466, DRNTG_25322, DRNTG_21273, DRNTG_31185

This is the pathway superpathway of adenosine nucleotides de novo biosynthesis I

Identifier: PWY-7229
Pathway class: Purine Nucleotide De Novo Biosynthesis
Sub-pathways: adenosine ribonucleotides de novo biosynthesis
Linked pathways: L-aspartate -> L-aspartate biosynthesis; IMP -> Inosine-5'-phosphate Biosynthesis
Evidence in the reference record: computational

Summary (from the reference record of this pathway):
The first purine nucleotide that is synthesized de novo is IMP (IMP). IMP is converted to adenylo-succinate by the enzyme adenylosuccinate synthetase, and the latter is converted to the first adenosine nucleotide, AMP (AMP), by the action of adenylosuccinate lyase. AMP is phosphorylated to ADP and subsequently to ATP. While the first phosphorylation is catalyzed by the dedicated enzyme adenylate kinase, reactions that convert ADP to ATP are numerous and found in multiple pathways, including fueling pathways such as anaerobic respiration, TCA-aerobic respiration, fermentation, and glycolysis. However, a major source for this conversion is the ATP synthase complex, which is membrane bound and utilizes the proton gradient across membranes to phosphorylate ADP. This is the reaction depicted in this pathway. ADP can also be converted to the deoxy form dADP (dADP) by the enzyme nucleoside diphosphate reductase. Once formed, dADP can be phosphorylated into the DNA building block dATP by the broad substrate range enzyme nucleoside diphosphate kinase. In bacterial systems genetic studies indicate that the majority of de novo purine biosynthetic genes are unlinked but may act as a single unit of regulation controlled by the `purR' repressor protein [PMID 2404765].
